Galactose metabolism in Streptomyces griseoplanus NRRL B 3064
Subsystem of EMBL GEMs Streptomyces griseoplanus NRRL B 3064, a genome-scale metabolic model of Streptomyces griseoplanus NRRL B 3064. It holds 4 reactions and 3 genes.
The model file names no subsystems; reactions are grouped by the subsystem or pathway that their identifiers have in BiGG, VMH, KEGG or MetaCyc, so a group may be only a fragment of its pathway.

1. Galactose 1 phosphate uridylyltransferase, EC 2.7.7.64
   Alpha-D-Galactose 1-phosphate + H+ + UTP <=> Diphosphate + UDPgalactose  (cytosol)
   Genes: WP_055589862.1

2. Raffinose galactohydrolase, EC 3.2.1.22
   H2O + Raffinose => D-Galactose + Sucrose  (cytosol)
   Genes: WP_055588223.1

3. Beta-glucuronidase (tryptophanyl)
   H2O + Tryptophanyl-beta-D-glucuronide => D-Glucuronate + H+ + L-Tryptophan  (cytosol)
   Genes: WP_063795929.1

4. Glucuronosyltransferase (tryptophanyl)
   L-Tryptophan + UDP-D-glucuronate <=> UDP + Tryptophanyl-beta-D-glucuronide  (cytosol)